3,4-dihydroxybenzoate biosynthesis in Planosporangium flavigriseum

Class: Aromatic compound metabolism. Proteins placed by automatic annotation (unreviewed entries).

Sub-pathway: 3,4-dihydroxybenzoate from 3-dehydroquinate
Step 2 of 2: 3-dehydroshikimate dehydratase (EC 4.2.1.118). Genes: Pfl04_08110 (A0A8J3PK26)
  3-dehydroshikimate = 3,4-dihydroxybenzoate + H2O [RHEA:24848]
